Oxidative Phosphorylation in Rubritalea marina DSM 17716
Subsystem of EMBL GEMs Rubritalea marina DSM 17716, a genome-scale metabolic model of Rubritalea marina DSM 17716. It holds 10 reactions and 7 genes.
The model file names no subsystems; reactions are grouped by the subsystem or pathway that their identifiers have in BiGG, VMH, KEGG or MetaCyc, so a group may be only a fragment of its pathway.

1. Glucose dehydrogenase (ubiquinone-8 as acceptor) (periplasm)
   Ubiquinone-8 [cytosol] + D-Glucose [periplasm] + H2O [periplasm] → Ubiquinol-8 [cytosol] + D-Gluconate [periplasm] + H+ [periplasm]
   Genes: WP_018971184.1

2. L-Lactate dehydrogenase (ubiquinone), EC 1.1.2.3
   L-Lactate + Ubiquinone-8 → Pyruvate + Ubiquinol-8  (cytosol)
   Genes: WP_018969693.1

3. L-Lactate dehydrogenase (menaquinone), EC 1.1.2.3
   L-Lactate + Menaquinone 8 → Menaquinol 8 + Pyruvate  (cytosol)
   Genes: WP_018969693.1

4. NADH dehydrogenase (menaquinone-8 & 0 protons)
   H+ + Menaquinone 8 + NADH → Menaquinol 8 + NAD+  (cytosol)
   Genes: WP_018970255.1

5. NADH dehydrogenase (ubiquinone-8 )
   H+ + NADH + Ubiquinone-8 → NAD+ + Ubiquinol-8  (cytosol)
   Genes: WP_018970255.1

6. NADPH Quinone Reductase (Ubiquinone-8)
   H+ + NADPH + Ubiquinone-8 → NADP+ + Ubiquinol-8  (cytosol)
   Genes: WP_018968998.1

7. Nitrite Reductase (NADH), EC 1.7.1.4
   5 H+ + 3 NADH + Nitrite → 2 H2O + 3 NAD+ + Ammonium  (cytosol)
   Genes: WP_018968837.1 and WP_033367152.1

8. Thioredoxin reductase (NADPH), EC 1.8.1.9
   H+ + NADPH + Oxidized thioredoxin → NADP+ + Reduced thioredoxin  (cytosol)
   Genes: WP_018968999.1

9. Dimethyl sulfoxide reductase (Demethylmenaquinol 8)
   2-Demethylmenaquinol 8 [cytosol] + Dimethyl sulfoxide [extracellular space] → 2-Demethylmenaquinone 8 [cytosol] + Dimethyl sulfide [extracellular space] + H2O [extracellular space]

10. NADH dehydrogenase (demethylmenaquinone-8 & 0 protons)
   2-Demethylmenaquinone 8 + H+ + NADH → 2-Demethylmenaquinol 8 + NAD+  (cytosol)
   Genes: WP_018970255.1

Genes: WP_018971184.1, WP_018969693.1, WP_018970255.1, WP_018968998.1, WP_018968837.1, WP_033367152.1, WP_018968999.1